Gluconeogenesis in Garciella nitratireducens DSM 15102

Class: Carbohydrate biosynthesis. Proteins placed by automatic annotation (unreviewed entries).

Member: glucose-6-phosphate isomerase (EC 5.3.1.9). Genes: pgi (SAMN02745973_01751, A0A1T4NP96)
  alpha-D-glucose 6-phosphate = beta-D-fructose 6-phosphate [RHEA:11816]
Member: triose-phosphate isomerase (EC 5.3.1.1). Genes: tpiA (SAMN02745973_00592, A0A1T4KLI6)
  D-glyceraldehyde 3-phosphate = dihydroxyacetone phosphate [RHEA:18585]
Member: L-serine ammonia-lyase (EC 4.3.1.17). Genes: SAMN02745973_01963 (A0A1T4P7X5)
  L-serine = pyruvate + NH4(+) [RHEA:19169]
Member: pyruvate carboxylase (EC 6.4.1.1). Genes: SAMN02745973_01656 (A0A1T4NE56)
  hydrogencarbonate + pyruvate + ATP = oxaloacetate + ADP + phosphate + H(+) [RHEA:20844]
